Phosphonate and phosphinate metabolism in Oryza sativa subsp. japonica
Subsystem of Path2Models BMID000000142467, a genome-scale metabolic model of Oryza sativa subsp. japonica. It holds 2 reactions and 5 genes.
The model assigns no subsystems; reactions are grouped by the KEGG pathway of their KEGG reaction, so a group may be only a fragment of its pathway. Arrows are two-way because the pipeline did not curate directions.

reaction | equation | compartment | EC | gene rule | PMID
MNXR59739_i: CMP-2-aminoethylphosphonate:1,2-diacylglycerol ethanolaminephosphotransferase | H(+) + CMP + Diacylglyceryl-2-aminoethylphosphonate <-> 1,2-diacyl-sn-glycerol + CMP-2-aminoethylphosphonate | intracellular | 2.7.8.1 | Os02t0119800_01 | -
MNXR55321_i: CTP:ethanolamine-phosphate cytidylyltransferase | H(+) + diphosphate(3-) + CMP-2-aminoethylphosphonate <-> (2-aminoethyl)phosphonic acid zwitterion + CTP(3-) | intracellular | 2.7.7.14 | Os08t0224800_01 or Os10t0387000_01 or Os11t0123400_00 or Os12t0121300_01 | -